Organism: Mycobacterium palustre. Proteins placed by automatic annotation (unreviewed entries).

Member: thymidylate synthase (EC 2.1.1.45). Genes: thyA (AWC19_22585, A0A1X1YZ34)
  dUMP + (6R)-5,10-methylene-5,6,7,8-tetrahydrofolate = 7,8-dihydrofolate + dTMP [RHEA:12104]
Member: thymidylate synthase (FAD) (EC 2.1.1.148). Genes: thyX (AWC19_22555, A0A1X1YYU9)
  dUMP + (6R)-5,10-methylene-5,6,7,8-tetrahydrofolate + NADPH + H(+) = dTMP + (6S)-5,6,7,8-tetrahydrofolate + NADP(+) [RHEA:29043]

Pathway: dTTP biosynthesis (pyrimidine metabolism) in Mycobacterium palustre.
